Gene list: TRANSCRIPTION_REGULATOR_bZIP
Species: Gossypium arboreum
Database: PlantGSEA
Description: bZIP Transcription Regulator

Genes (107):
Cotton_A_16536, Cotton_A_08656, Cotton_A_29077, Cotton_A_18441, Cotton_A_13887, Cotton_A_16446, Cotton_A_20714, Cotton_A_16876, Cotton_A_10385, Cotton_A_15600, Cotton_A_20511, Cotton_A_20542, Cotton_A_41094, Cotton_A_08893, Cotton_A_09789, Cotton_A_20105, Cotton_A_23467, Cotton_A_00304, Cotton_A_13425, Cotton_A_10770, Cotton_A_04420, Cotton_A_39270, Cotton_A_21139, Cotton_A_26282, Cotton_A_10525,
Cotton_A_29620, Cotton_A_00640, Cotton_A_24457, Cotton_A_28388, Cotton_A_24473, Cotton_A_19790, Cotton_A_09589, Cotton_A_06019, Cotton_A_32584, Cotton_A_26285, Cotton_A_00688, Cotton_A_32585, Cotton_A_25817, Cotton_A_31916, Cotton_A_20172, Cotton_A_10378, Cotton_A_25482, Cotton_A_10833, Cotton_A_37159, Cotton_A_26003, Cotton_A_12583, Cotton_A_04502, Cotton_A_30834, Cotton_A_14367, Cotton_A_35948,
Cotton_A_02633, Cotton_A_20550, Cotton_A_00580, Cotton_A_16652, Cotton_A_23932, Cotton_A_37158, Cotton_A_00792, Cotton_A_14671, Cotton_A_23249, Cotton_A_26283, Cotton_A_36820, Cotton_A_24624, Cotton_A_36237, Cotton_A_27520, Cotton_A_04055, Cotton_A_22046, Cotton_A_29100, Cotton_A_29174, Cotton_A_14315, Cotton_A_37411, Cotton_A_01537, Cotton_A_26052, Cotton_A_07779, Cotton_A_18442, Cotton_A_22172,
Cotton_A_00245, Cotton_A_06085, Cotton_A_05107, Cotton_A_17341, Cotton_A_00722, Cotton_A_25397, Cotton_A_36663, Cotton_A_23165, Cotton_A_09306, Cotton_A_06221, Cotton_A_32532, Cotton_A_32916, Cotton_A_24486, Cotton_A_09739, Cotton_A_32205, Cotton_A_19573, Cotton_A_28674, Cotton_A_35956, Cotton_A_15356, Cotton_A_32367, Cotton_A_07851, Cotton_A_27565, Cotton_A_27567, Cotton_A_14256, Cotton_A_19731,
Cotton_A_23834, Cotton_A_37008, Cotton_A_15951, Cotton_A_35746, Cotton_A_03292, Cotton_A_26370, Cotton_A_32422
